# Lj1g3v2139690 targets (part 1 of 2)

Organism: Lotus japonicus
Source: PlantRegMap
Method: promoter motif matches that lie in conserved elements or pass the FunTFBS conservation filter

Targets with a functional binding site (FunTFBS) (1056):
Lj0g3v0001759, Lj0g3v0001839, Lj0g3v0002019, Lj0g3v0002939, Lj0g3v0004399, Lj0g3v0006009, Lj0g3v0006089, Lj0g3v0006149, Lj0g3v0006209, Lj0g3v0006219, Lj0g3v0007819, Lj0g3v0009749, Lj0g3v0009769, Lj0g3v0010709, Lj0g3v0010829, Lj0g3v0010839, Lj0g3v0011259, Lj0g3v0012159, Lj0g3v0015189, Lj0g3v0015199, Lj0g3v0015429, Lj0g3v0015439, Lj0g3v0016479, Lj0g3v0017789, Lj0g3v0018279,
Lj0g3v0018969, Lj0g3v0019819, Lj0g3v0020069, Lj0g3v0021409, Lj0g3v0023109, Lj0g3v0023589, Lj0g3v0024059, Lj0g3v0033739, Lj0g3v0033749, Lj0g3v0035769, Lj0g3v0035779, Lj0g3v0035829, Lj0g3v0036869, Lj0g3v0039249, Lj0g3v0039769, Lj0g3v0039779, Lj0g3v0039819, Lj0g3v0042149, Lj0g3v0045259, Lj0g3v0047659, Lj0g3v0047669, Lj0g3v0048029, Lj0g3v0048289, Lj0g3v0048939, Lj0g3v0049239,
Lj0g3v0049269, Lj0g3v0050019, Lj0g3v0050309, Lj0g3v0050469, Lj0g3v0055139, Lj0g3v0055359, Lj0g3v0055489, Lj0g3v0055499, Lj0g3v0055589, Lj0g3v0055899, Lj0g3v0056249, Lj0g3v0057409, Lj0g3v0057639, Lj0g3v0058949, Lj0g3v0059539, Lj0g3v0059689, Lj0g3v0059779, Lj0g3v0059789, Lj0g3v0059799, Lj0g3v0060179, Lj0g3v0060639, Lj0g3v0060649, Lj0g3v0060729, Lj0g3v0061199, Lj0g3v0061279,
Lj0g3v0061429, Lj0g3v0061489, Lj0g3v0061609, Lj0g3v0062149, Lj0g3v0066659, Lj0g3v0066669, Lj0g3v0067059, Lj0g3v0067499, Lj0g3v0068459, Lj0g3v0069759, Lj0g3v0070239, Lj0g3v0071089, Lj0g3v0071519, Lj0g3v0071529, Lj0g3v0072909, Lj0g3v0073609, Lj0g3v0074219, Lj0g3v0076499, Lj0g3v0078249, Lj0g3v0079129, Lj0g3v0081959, Lj0g3v0082069, Lj0g3v0082469, Lj0g3v0082609, Lj0g3v0082759,
Lj0g3v0082769, Lj0g3v0082919, Lj0g3v0083579, Lj0g3v0083719, Lj0g3v0083789, Lj0g3v0083799, Lj0g3v0085179, Lj0g3v0090829, Lj0g3v0091229, Lj0g3v0091589, Lj0g3v0091689, Lj0g3v0092259, Lj0g3v0092349, Lj0g3v0092809, Lj0g3v0094079, Lj0g3v0094119, Lj0g3v0096549, Lj0g3v0096739, Lj0g3v0097639, Lj0g3v0098349, Lj0g3v0098509, Lj0g3v0101029, Lj0g3v0101539, Lj0g3v0102749, Lj0g3v0102759,
Lj0g3v0103889, Lj0g3v0105499, Lj0g3v0106259, Lj0g3v0106269, Lj0g3v0106289, Lj0g3v0107349, Lj0g3v0108179, Lj0g3v0109549, Lj0g3v0111749, Lj0g3v0111989, Lj0g3v0112439, Lj0g3v0112739, Lj0g3v0113689, Lj0g3v0113699, Lj0g3v0116309, Lj0g3v0121129, Lj0g3v0121509, Lj0g3v0122019, Lj0g3v0124799, Lj0g3v0124849, Lj0g3v0124859, Lj0g3v0124919, Lj0g3v0126399, Lj0g3v0129589, Lj0g3v0131879,
Lj0g3v0132989, Lj0g3v0133039, Lj0g3v0137319, Lj0g3v0137369, Lj0g3v0138179, Lj0g3v0138419, Lj0g3v0138429, Lj0g3v0139049, Lj0g3v0139209, Lj0g3v0141059, Lj0g3v0141089, Lj0g3v0141159, Lj0g3v0141789, Lj0g3v0141809, Lj0g3v0144449, Lj0g3v0145549, Lj0g3v0147279, Lj0g3v0148209, Lj0g3v0149549, Lj0g3v0149559, Lj0g3v0150269, Lj0g3v0150559, Lj0g3v0151189, Lj0g3v0151479, Lj0g3v0151859,
Lj0g3v0156519, Lj0g3v0156999, Lj0g3v0157379, Lj0g3v0157409, Lj0g3v0158279, Lj0g3v0158289, Lj0g3v0158299, Lj0g3v0158859, Lj0g3v0158989, Lj0g3v0159089, Lj0g3v0159449, Lj0g3v0159569, Lj0g3v0160199, Lj0g3v0162109, Lj0g3v0162949, Lj0g3v0163949, Lj0g3v0164209, Lj0g3v0167389, Lj0g3v0167409, Lj0g3v0167749, Lj0g3v0168619, Lj0g3v0170659, Lj0g3v0172879, Lj0g3v0172889, Lj0g3v0173009,
Lj0g3v0173769, Lj0g3v0174579, Lj0g3v0174589, Lj0g3v0176849, Lj0g3v0177249, Lj0g3v0179829, Lj0g3v0180499, Lj0g3v0181099, Lj0g3v0183739, Lj0g3v0185179, Lj0g3v0185229, Lj0g3v0185419, Lj0g3v0185689, Lj0g3v0187649, Lj0g3v0187929, Lj0g3v0189369, Lj0g3v0189389, Lj0g3v0189399, Lj0g3v0189469, Lj0g3v0189489, Lj0g3v0189509, Lj0g3v0189529, Lj0g3v0189539, Lj0g3v0190019, Lj0g3v0192319,
Lj0g3v0193229, Lj0g3v0193969, Lj0g3v0196599, Lj0g3v0196689, Lj0g3v0198109, Lj0g3v0198709, Lj0g3v0200749, Lj0g3v0201139, Lj0g3v0201749, Lj0g3v0201929, Lj0g3v0202389, Lj0g3v0210339, Lj0g3v0210529, Lj0g3v0211839, Lj0g3v0212999, Lj0g3v0215489, Lj0g3v0215529, Lj0g3v0215639, Lj0g3v0216909, Lj0g3v0217649, Lj0g3v0220119, Lj0g3v0221169, Lj0g3v0221949, Lj0g3v0225359, Lj0g3v0226279,
Lj0g3v0226869, Lj0g3v0227459, Lj0g3v0229159, Lj0g3v0229169, Lj0g3v0230059, Lj0g3v0230249, Lj0g3v0235759, Lj0g3v0236009, Lj0g3v0236459, Lj0g3v0236499, Lj0g3v0236939, Lj0g3v0237369, Lj0g3v0239669, Lj0g3v0240949, Lj0g3v0241109, Lj0g3v0241179, Lj0g3v0242069, Lj0g3v0243609, Lj0g3v0244169, Lj0g3v0246529, Lj0g3v0247809, Lj0g3v0248029, Lj0g3v0248999, Lj0g3v0249009, Lj0g3v0249429,
Lj0g3v0249439, Lj0g3v0250139, Lj0g3v0250209, Lj0g3v0251289, Lj0g3v0251589, Lj0g3v0253809, Lj0g3v0253929, Lj0g3v0254829, Lj0g3v0255379, Lj0g3v0255529, Lj0g3v0256039, Lj0g3v0258019, Lj0g3v0258689, Lj0g3v0258859, Lj0g3v0260529, Lj0g3v0263649, Lj0g3v0265229, Lj0g3v0265239, Lj0g3v0266449, Lj0g3v0266909, Lj0g3v0268309, Lj0g3v0268659, Lj0g3v0268679, Lj0g3v0271889, Lj0g3v0273759,
Lj0g3v0274089, Lj0g3v0277139, Lj0g3v0279309, Lj0g3v0281109, Lj0g3v0281289, Lj0g3v0281959, Lj0g3v0287499.2, Lj0g3v0288399, Lj0g3v0288409, Lj0g3v0288419, Lj0g3v0288989, Lj0g3v0289959, Lj0g3v0293639, Lj0g3v0294259, Lj0g3v0295439, Lj0g3v0296439, Lj0g3v0299049, Lj0g3v0299059, Lj0g3v0302399, Lj0g3v0302409, Lj0g3v0303459, Lj0g3v0306019, Lj0g3v0306439, Lj0g3v0307339, Lj0g3v0307739,
Lj0g3v0307829, Lj0g3v0307969, Lj0g3v0307979, Lj0g3v0308819, Lj0g3v0309239, Lj0g3v0310919, Lj0g3v0311059, Lj0g3v0311239, Lj0g3v0312089, Lj0g3v0312129, Lj0g3v0312139, Lj0g3v0312699, Lj0g3v0313119, Lj0g3v0315129, Lj0g3v0315489, Lj0g3v0315729, Lj0g3v0316189, Lj0g3v0316519, Lj0g3v0316709, Lj0g3v0319159, Lj0g3v0319479, Lj0g3v0320159, Lj0g3v0322139, Lj0g3v0322289, Lj0g3v0323099,
Lj0g3v0323109, Lj0g3v0324459, Lj0g3v0325039, Lj0g3v0325049, Lj0g3v0325069, Lj0g3v0325079, Lj0g3v0325189, Lj0g3v0325969, Lj0g3v0326359, Lj0g3v0328319, Lj0g3v0328329, Lj0g3v0328429, Lj0g3v0328859, Lj0g3v0329459, Lj0g3v0329499, Lj0g3v0330199, Lj0g3v0331349, Lj0g3v0331549, Lj0g3v0331579, Lj0g3v0332769, Lj0g3v0332779, Lj0g3v0332809, Lj0g3v0332819, Lj0g3v0332829, Lj0g3v0333489,
Lj0g3v0335639, Lj0g3v0336089, Lj0g3v0338769, Lj0g3v0339159, Lj0g3v0340339, Lj0g3v0340349, Lj0g3v0341099, Lj0g3v0342359, Lj0g3v0343849, Lj0g3v0347519, Lj0g3v0347719, Lj0g3v0349729, Lj0g3v0350699, Lj0g3v0350959, Lj0g3v0351739, Lj0g3v0351809, Lj0g3v0352859, Lj0g3v0355369, Lj0g3v0355479, Lj0g3v0355839, Lj0g3v0358749, Lj0g3v0359749, Lj0g3v0361509, Lj1g3v0016670, Lj1g3v0112640,
Lj1g3v0112700, Lj1g3v0128890, Lj1g3v0130090, Lj1g3v0244400, Lj1g3v0265410, Lj1g3v0317990, Lj1g3v0318840, Lj1g3v0329880, Lj1g3v0330940, Lj1g3v0411370, Lj1g3v0414780, Lj1g3v0414850, Lj1g3v0416200, Lj1g3v0449050, Lj1g3v0514170, Lj1g3v0526680, Lj1g3v0536860, Lj1g3v0569170, Lj1g3v0579430, Lj1g3v0579730, Lj1g3v0589790, Lj1g3v0672350, Lj1g3v0725780, Lj1g3v0786130, Lj1g3v0913110,
Lj1g3v0913240, Lj1g3v0984410, Lj1g3v1079490, Lj1g3v1091130, Lj1g3v1092700, Lj1g3v1134010, Lj1g3v1206710, Lj1g3v1218990, Lj1g3v1289040, Lj1g3v1316890, Lj1g3v1357880, Lj1g3v1357890, Lj1g3v1364480, Lj1g3v1386870, Lj1g3v1387020, Lj1g3v1387020.2, Lj1g3v1480640, Lj1g3v1527400, Lj1g3v1527410, Lj1g3v1548840, Lj1g3v1599140, Lj1g3v1786110, Lj1g3v1787420, Lj1g3v1787430, Lj1g3v1816560,
Lj1g3v2036520, Lj1g3v2063100, Lj1g3v2067550, Lj1g3v2068670, Lj1g3v2068720, Lj1g3v2093390, Lj1g3v2095500, Lj1g3v2100380, Lj1g3v2124880, Lj1g3v2124890, Lj1g3v2125940, Lj1g3v2153420, Lj1g3v2254720, Lj1g3v2299650, Lj1g3v2299660, Lj1g3v2372360, Lj1g3v2536130, Lj1g3v2580570, Lj1g3v2580610, Lj1g3v2611390, Lj1g3v2611670, Lj1g3v2624820, Lj1g3v2741270, Lj1g3v2809410, Lj1g3v2822810,
Lj1g3v2822820, Lj1g3v2838140, Lj1g3v2897300, Lj1g3v2938560, Lj1g3v2942100, Lj1g3v2983440, Lj1g3v3102650, Lj1g3v3102660, Lj1g3v3182370, Lj1g3v3218010, Lj1g3v3231370.4, Lj1g3v3254660, Lj1g3v3317330, Lj1g3v3329000, Lj1g3v3330240, Lj1g3v3330330, Lj1g3v3330340, Lj1g3v3381020, Lj1g3v3381030, Lj1g3v3381160, Lj1g3v3381170, Lj1g3v3381430, Lj1g3v3404510, Lj1g3v3417770, Lj1g3v3441220,
Lj1g3v3462900, Lj1g3v3465980, Lj1g3v3477180, Lj1g3v3477190, Lj1g3v3556870, Lj1g3v3690010, Lj1g3v3690310, Lj1g3v3704930, Lj1g3v3768350, Lj1g3v3847220, Lj1g3v3891960, Lj1g3v3932460, Lj1g3v3948190, Lj1g3v3975060, Lj1g3v3975620, Lj1g3v4069370, Lj1g3v4093280, Lj1g3v4154930, Lj1g3v4156000, Lj1g3v4156070, Lj1g3v4181240, Lj1g3v4202330, Lj1g3v4202410, Lj1g3v4237990, Lj1g3v4288760,
Lj1g3v4315300, Lj1g3v4317540, Lj1g3v4407610, Lj1g3v4434350, Lj1g3v4435500, Lj1g3v4446660, Lj1g3v4446670, Lj1g3v4446850, Lj1g3v4447000, Lj1g3v4449200, Lj1g3v4515930, Lj1g3v4528730, Lj1g3v4538820, Lj1g3v4565000, Lj1g3v4579540, Lj1g3v4691490, Lj1g3v4694360, Lj1g3v4727870, Lj1g3v4729180, Lj1g3v4752890, Lj1g3v4753140, Lj1g3v4830210, Lj1g3v4831810, Lj1g3v4831820, Lj1g3v4834120,
Lj1g3v4901100, Lj1g3v4919990, Lj1g3v4920000, Lj1g3v4920010, Lj1g3v4955460, Lj1g3v5010650, Lj1g3v5020770, Lj1g3v5020970, Lj1g3v5033380, Lj1g3v5060510, Lj1g3v5062750, Lj2g3v0027980, Lj2g3v0039200, Lj2g3v0040560, Lj2g3v0040570, Lj2g3v0075260, Lj2g3v0091170, Lj2g3v0091180, Lj2g3v0136420, Lj2g3v0167110, Lj2g3v0205740, Lj2g3v0205840, Lj2g3v0264030, Lj2g3v0276560, Lj2g3v0276740,
Lj2g3v0360370, Lj2g3v0415210, Lj2g3v0415220, Lj2g3v0415300, Lj2g3v0473860, Lj2g3v0549920, Lj2g3v0550000, Lj2g3v0621600, Lj2g3v0621620, Lj2g3v0632000, Lj2g3v0632010, Lj2g3v0632600, Lj2g3v0632660, Lj2g3v0633870, Lj2g3v0635220, Lj2g3v0635260, Lj2g3v0635530, Lj2g3v0636400, Lj2g3v0636410, Lj2g3v0636910, Lj2g3v0661600, Lj2g3v0694560, Lj2g3v0694710, Lj2g3v0740630, Lj2g3v0782680,
Lj2g3v0878960, Lj2g3v0914290, Lj2g3v0914760, Lj2g3v0921510, Lj2g3v0981460, Lj2g3v0981470, Lj2g3v1012820, Lj2g3v1012830, Lj2g3v1014430, Lj2g3v1024230, Lj2g3v1024250, Lj2g3v1034420, Lj2g3v1034670, Lj2g3v1034670.2, Lj2g3v1058110, Lj2g3v1068790, Lj2g3v1068850, Lj2g3v1155570, Lj2g3v1241120, Lj2g3v1296280, Lj2g3v1339010, Lj2g3v1365980, Lj2g3v1457600, Lj2g3v1467990, Lj2g3v1468600,
Lj2g3v1469640, Lj2g3v1509530, Lj2g3v1536120, Lj2g3v1550480, Lj2g3v1550490, Lj2g3v1561950, Lj2g3v1576460, Lj2g3v1645520, Lj2g3v1646570, Lj2g3v1648070, Lj2g3v1659660, Lj2g3v1816230, Lj2g3v1816240, Lj2g3v1984630, Lj2g3v1984640, Lj2g3v1984650, Lj2g3v1988650, Lj2g3v1988660, Lj2g3v2001610, Lj2g3v2002010, Lj2g3v2089510, Lj2g3v2103070, Lj2g3v2124920, Lj2g3v2135930, Lj2g3v2161690,
Lj2g3v2220780, Lj2g3v2220790, Lj2g3v2256380, Lj2g3v2315190, Lj2g3v2338450, Lj2g3v2339470, Lj2g3v2351510, Lj2g3v2365880, Lj2g3v2426070, Lj2g3v2532280, Lj2g3v2624090, Lj2g3v2647230, Lj2g3v2661510, Lj2g3v2915100, Lj2g3v2915110, Lj2g3v2985980, Lj2g3v3019660, Lj2g3v3058560, Lj2g3v3058570, Lj2g3v3106030, Lj2g3v3209620, Lj2g3v3224240, Lj2g3v3303500, Lj2g3v3337190, Lj2g3v3337350,
Lj2g3v3337510, Lj2g3v3339000, Lj2g3v3339180, Lj2g3v3339190, Lj3g3v0028600, Lj3g3v0042060, Lj3g3v0105890, Lj3g3v0139450, Lj3g3v0211950, Lj3g3v0290000, Lj3g3v0307990, Lj3g3v0370430, Lj3g3v0381750, Lj3g3v0382760, Lj3g3v0420620, Lj3g3v0429500, Lj3g3v0461070, Lj3g3v0461080, Lj3g3v0462000, Lj3g3v0462270, Lj3g3v0477990, Lj3g3v0551850, Lj3g3v0618110, Lj3g3v0662800, Lj3g3v0663810,
Lj3g3v0668960, Lj3g3v0669080, Lj3g3v0679240, Lj3g3v0684930, Lj3g3v0755100, Lj3g3v0755210, Lj3g3v0797560, Lj3g3v0938070, Lj3g3v0950390, Lj3g3v0950580, Lj3g3v0950750, Lj3g3v0950870, Lj3g3v0965630, Lj3g3v0966320, Lj3g3v1063680, Lj3g3v1101660, Lj3g3v1101670, Lj3g3v1238850, Lj3g3v1297180, Lj3g3v1313780, Lj3g3v1340280, Lj3g3v1382540, Lj3g3v1382550, Lj3g3v1393790, Lj3g3v1528110,
Lj3g3v1603900, Lj3g3v1906560, Lj3g3v1955710, Lj3g3v1980120, Lj3g3v1981200, Lj3g3v1982310, Lj3g3v2172620, Lj3g3v2247170, Lj3g3v2414270, Lj3g3v2442100, Lj3g3v2480960, Lj3g3v2484130, Lj3g3v2576030, Lj3g3v2576080, Lj3g3v2576080.3, Lj3g3v2576570, Lj3g3v2658830, Lj3g3v2661220, Lj3g3v2661230, Lj3g3v2661960, Lj3g3v2661980, Lj3g3v2707710, Lj3g3v2737480, Lj3g3v2926260, Lj3g3v2926330,
Lj3g3v2927380, Lj3g3v2928410, Lj3g3v2987120, Lj3g3v2995680, Lj3g3v3006200, Lj3g3v3188410, Lj3g3v3213240, Lj3g3v3213300, Lj3g3v3240010.2, Lj3g3v3261480, Lj3g3v3261490, Lj3g3v3261500, Lj3g3v3336100, Lj3g3v3363580, Lj3g3v3476800, Lj3g3v3486850, Lj3g3v3527370, Lj3g3v3568250, Lj3g3v3639480, Lj3g3v3678800, Lj3g3v3725500, Lj3g3v3752320, Lj3g3v3755430, Lj4g3v0037540, Lj4g3v0072420,
Lj4g3v0073560, Lj4g3v0119830, Lj4g3v0120410, Lj4g3v0133560, Lj4g3v0166430, Lj4g3v0244060, Lj4g3v0254340, Lj4g3v0254350, Lj4g3v0336590, Lj4g3v0409480, Lj4g3v0450150, Lj4g3v0450650, Lj4g3v0462520, Lj4g3v0473170, Lj4g3v0483830, Lj4g3v0483960, Lj4g3v0485680, Lj4g3v0548750, Lj4g3v0575200, Lj4g3v0620040, Lj4g3v0708650, Lj4g3v0732800, Lj4g3v0756970, Lj4g3v0816830, Lj4g3v0938850,
Lj4g3v0961060, Lj4g3v1062220, Lj4g3v1072360, Lj4g3v1073620, Lj4g3v1107980, Lj4g3v1140690, Lj4g3v1153010, Lj4g3v1154260, Lj4g3v1199750, Lj4g3v1199760, Lj4g3v1215080, Lj4g3v1259040, Lj4g3v1286080, Lj4g3v1288480, Lj4g3v1314990, Lj4g3v1329890, Lj4g3v1334910, Lj4g3v1388370, Lj4g3v1440770, Lj4g3v1440850, Lj4g3v1489330, Lj4g3v1596990, Lj4g3v1720880, Lj4g3v1771580, Lj4g3v1788170,
Lj4g3v1843650, Lj4g3v1881360, Lj4g3v1881970, Lj4g3v1893190, Lj4g3v1972100, Lj4g3v2024000, Lj4g3v2093770, Lj4g3v2118280, Lj4g3v2122850, Lj4g3v2139650, Lj4g3v2172480, Lj4g3v2179150, Lj4g3v2179160, Lj4g3v2179170, Lj4g3v2214880, Lj4g3v2253570, Lj4g3v2265110, Lj4g3v2265120, Lj4g3v2286030, Lj4g3v2376220, Lj4g3v2376260, Lj4g3v2468320, Lj4g3v2526040, Lj4g3v2528110, Lj4g3v2539190,
Lj4g3v2573650, Lj4g3v2573660, Lj4g3v2604030, Lj4g3v2605840, Lj4g3v2605860, Lj4g3v2605910, Lj4g3v2628760, Lj4g3v2666360, Lj4g3v2730320, Lj4g3v2730340, Lj4g3v2742700, Lj4g3v2785650, Lj4g3v2859530, Lj4g3v3014400, Lj4g3v3020570, Lj4g3v3099560, Lj4g3v3114820, Lj5g3v0035490, Lj5g3v0085080, Lj5g3v0087400, Lj5g3v0196920, Lj5g3v0310240, Lj5g3v0336580, Lj5g3v0402720, Lj5g3v0403750,
Lj5g3v0422430, Lj5g3v0465990, Lj5g3v0521130, Lj5g3v0526540, Lj5g3v0528870, Lj5g3v0539660, Lj5g3v0539970, Lj5g3v0540000, Lj5g3v0615480, Lj5g3v0615850, Lj5g3v0615860, Lj5g3v0616410, Lj5g3v0627070, Lj5g3v0659780, Lj5g3v0659900, Lj5g3v0670010, Lj5g3v0670420, Lj5g3v0670580, Lj5g3v0706530, Lj5g3v0724630, Lj5g3v0841220, Lj5g3v0855870, Lj5g3v0868280, Lj5g3v0868330, Lj5g3v0875630,
Lj5g3v0875780, Lj5g3v0878240, Lj5g3v0962290, Lj5g3v0962550, Lj5g3v0998700, Lj5g3v0998710, Lj5g3v0998790, Lj5g3v1003400, Lj5g3v1003410, Lj5g3v1003980, Lj5g3v1014950, Lj5g3v1015230, Lj5g3v1015240, Lj5g3v1015270, Lj5g3v1062520, Lj5g3v1097080, Lj5g3v1117140, Lj5g3v1131830, Lj5g3v1131900, Lj5g3v1131910, Lj5g3v1174290, Lj5g3v1174600, Lj5g3v1175620, Lj5g3v1175640, Lj5g3v1176760,
Lj5g3v1205500, Lj5g3v1207850, Lj5g3v1208470, Lj5g3v1275060, Lj5g3v1275070, Lj5g3v1351990, Lj5g3v1353020, Lj5g3v1497860, Lj5g3v1533470, Lj5g3v1533510, Lj5g3v1597270, Lj5g3v1598570, Lj5g3v1602260, Lj5g3v1604500, Lj5g3v1626860, Lj5g3v1631040, Lj5g3v1696940, Lj5g3v1699040, Lj5g3v1699070, Lj5g3v1769400, Lj5g3v1793540, Lj5g3v1793650, Lj5g3v1872990, Lj5g3v1927350, Lj5g3v1939440,
Lj5g3v1955100, Lj5g3v1955120, Lj5g3v1955280, Lj5g3v1955590, Lj5g3v1955630, Lj5g3v1955660, Lj5g3v1955670, Lj5g3v1955790, Lj5g3v1955840, Lj5g3v2013710, Lj5g3v2027180, Lj5g3v2029580, Lj5g3v2045530, Lj5g3v2046140, Lj5g3v2058580, Lj5g3v2058590, Lj5g3v2099720, Lj5g3v2099730, Lj5g3v2166240, Lj5g3v2179950, Lj5g3v2241260, Lj5g3v2258500, Lj5g3v2290060, Lj5g3v2302510, Lj5g3v2302520,
Lj5g3v2302530, Lj5g3v2302540, Lj5g3v2302600, Lj5g3v2302620, Lj5g3v2302650, Lj5g3v2302680, Lj5g3v2302690, Lj5g3v2302790, Lj6g3v0000090, Lj6g3v0000100, Lj6g3v0003440, Lj6g3v0014530, Lj6g3v0056730, Lj6g3v0057930, Lj6g3v0204690, Lj6g3v0216950, Lj6g3v0216960, Lj6g3v0364850, Lj6g3v0405290, Lj6g3v0469650, Lj6g3v0497370, Lj6g3v0521560, Lj6g3v0574870, Lj6g3v0623120, Lj6g3v0728950,
Lj6g3v0753090.2, Lj6g3v0778660, Lj6g3v0803350, Lj6g3v0815590, Lj6g3v0815690, Lj6g3v0819070, Lj6g3v0819080, Lj6g3v0869180, Lj6g3v0896520, Lj6g3v0896560, Lj6g3v0898620, Lj6g3v0898660, Lj6g3v0961570, Lj6g3v1018320, Lj6g3v1018370, Lj6g3v1078430, Lj6g3v1078570, Lj6g3v1093600, Lj6g3v1138480, Lj6g3v1160790, Lj6g3v1162880, Lj6g3v1187500, Lj6g3v1249620, Lj6g3v1302980, Lj6g3v1333240,
Lj6g3v1368680, Lj6g3v1382290, Lj6g3v1382350, Lj6g3v1392530, Lj6g3v1421120, Lj6g3v1491430, Lj6g3v1559310, Lj6g3v1653350, Lj6g3v1675410, Lj6g3v1693470, Lj6g3v1693590, Lj6g3v1765590, Lj6g3v1786710, Lj6g3v1791950, Lj6g3v1887870, Lj6g3v1898110, Lj6g3v1904540, Lj6g3v1915630, Lj6g3v2006050, Lj6g3v2006090, Lj6g3v2006240, Lj6g3v2006450, Lj6g3v2017630, Lj6g3v2116820, Lj6g3v2207000,
Lj6g3v2207010, Lj6g3v2258890, Lj6g3v2259920, Lj6g3v2272130, Lj6g3v2274950, Lj6g3v2275160

Targets with a motif in a conserved element (1366):
Lj0g3v0004949, Lj0g3v0004979, Lj0g3v0004989, Lj0g3v0006829, Lj0g3v0008219, Lj0g3v0012229, Lj0g3v0013109, Lj0g3v0013779, Lj0g3v0017119, Lj0g3v0019639, Lj0g3v0019709, Lj0g3v0020729, Lj0g3v0020869, Lj0g3v0022069, Lj0g3v0026939, Lj0g3v0027019, Lj0g3v0027029, Lj0g3v0027039, Lj0g3v0027049, Lj0g3v0033069, Lj0g3v0038539, Lj0g3v0041809, Lj0g3v0041829, Lj0g3v0041839, Lj0g3v0041859,
Lj0g3v0046789, Lj0g3v0047109, Lj0g3v0047999, Lj0g3v0050619, Lj0g3v0052609, Lj0g3v0052739, Lj0g3v0052749, Lj0g3v0052759, Lj0g3v0052769, Lj0g3v0052789, Lj0g3v0052799, Lj0g3v0053229, Lj0g3v0054459, Lj0g3v0055019, Lj0g3v0055379, Lj0g3v0055389, Lj0g3v0056979, Lj0g3v0057099, Lj0g3v0058489, Lj0g3v0059399, Lj0g3v0059409, Lj0g3v0060599, Lj0g3v0061189, Lj0g3v0062599, Lj0g3v0062609,
Lj0g3v0073919, Lj0g3v0073939, Lj0g3v0075399, Lj0g3v0077199, Lj0g3v0077219, Lj0g3v0077239, Lj0g3v0078509, Lj0g3v0078519, Lj0g3v0079189, Lj0g3v0079239, Lj0g3v0079329, Lj0g3v0079849, Lj0g3v0079999, Lj0g3v0081319, Lj0g3v0082569, Lj0g3v0085069, Lj0g3v0085079, Lj0g3v0086109, Lj0g3v0093839, Lj0g3v0101039, Lj0g3v0101799, Lj0g3v0102619, Lj0g3v0103399, Lj0g3v0106989, Lj0g3v0106999,
Lj0g3v0107009, Lj0g3v0108209, Lj0g3v0108879, Lj0g3v0108949, Lj0g3v0109049, Lj0g3v0109839, Lj0g3v0109849, Lj0g3v0111169, Lj0g3v0111529, Lj0g3v0111539, Lj0g3v0111549, Lj0g3v0113059, Lj0g3v0113949, Lj0g3v0113959, Lj0g3v0119049, Lj0g3v0119259, Lj0g3v0121149, Lj0g3v0123969, Lj0g3v0124389, Lj0g3v0129889, Lj0g3v0129989, Lj0g3v0130589, Lj0g3v0131869, Lj0g3v0132549, Lj0g3v0134029,
Lj0g3v0134039, Lj0g3v0134439, Lj0g3v0135239, Lj0g3v0136449, Lj0g3v0136469, Lj0g3v0136479, Lj0g3v0139149, Lj0g3v0139779, Lj0g3v0140019, Lj0g3v0140389, Lj0g3v0141009, Lj0g3v0141289, Lj0g3v0143009, Lj0g3v0143429, Lj0g3v0143709, Lj0g3v0145829, Lj0g3v0145879, Lj0g3v0146149, Lj0g3v0147889, Lj0g3v0149629, Lj0g3v0150869, Lj0g3v0151119, Lj0g3v0153229, Lj0g3v0153709, Lj0g3v0154969,
Lj0g3v0160259, Lj0g3v0160289, Lj0g3v0164139, Lj0g3v0164159, Lj0g3v0164689, Lj0g3v0166999, Lj0g3v0169149, Lj0g3v0169229, Lj0g3v0170179, Lj0g3v0172019, Lj0g3v0173989, Lj0g3v0179449, Lj0g3v0181709, Lj0g3v0184569, Lj0g3v0186669, Lj0g3v0188689, Lj0g3v0189289, Lj0g3v0189379, Lj0g3v0189419, Lj0g3v0190409, Lj0g3v0191389, Lj0g3v0191959, Lj0g3v0192069, Lj0g3v0193159, Lj0g3v0193299,
Lj0g3v0196639, Lj0g3v0198949, Lj0g3v0200829, Lj0g3v0205029, Lj0g3v0206599, Lj0g3v0207729, Lj0g3v0207739, Lj0g3v0208029, Lj0g3v0211479, Lj0g3v0212409, Lj0g3v0214419, Lj0g3v0214569, Lj0g3v0214689, Lj0g3v0217489, Lj0g3v0217509, Lj0g3v0222179, Lj0g3v0222629, Lj0g3v0223199.2, Lj0g3v0223199.3, Lj0g3v0227039, Lj0g3v0227299, Lj0g3v0229899, Lj0g3v0231089, Lj0g3v0236259, Lj0g3v0237289
